Fatty acid biosynthesis in Flavobacterium tibetense

Class: Lipid metabolism. Proteins placed by automatic annotation (unreviewed entries).

Member: beta-ketoacyl-[acyl-carrier-protein] synthase III (EC 2.3.1.180). Genes: fabH (DPN68_12325, A0A365NYX0), fabH (DPN68_03280, A0A365P460)
  malonyl-[ACP] + acetyl-CoA + H(+) = 3-oxobutanoyl-[ACP] + CO2 + CoA [RHEA:12080]
Member: 3-oxoacyl-[acyl-carrier-protein] reductase (EC 1.1.1.100). Genes: fabG (DPN68_09930, A0A365P029)
  a (3R)-hydroxyacyl-[ACP] + NADP(+) = a 3-oxoacyl-[ACP] + NADPH + H(+) [RHEA:17397]
Member: beta-ketoacyl-[acyl-carrier-protein] synthase I (EC 2.3.1.41); beta-ketoacyl-[acyl-carrier-protein] synthase II (EC 2.3.1.179). Genes: fabF (DPN68_04510, A0A365P399)
  a fatty acyl-[ACP] + malonyl-[ACP] + H(+) = a 3-oxoacyl-[ACP] + holo-[ACP] + CO2 [RHEA:22836]
  (9Z)-hexadecenoyl-[ACP] + malonyl-[ACP] + H(+) = 3-oxo-(11Z)-octadecenoyl-[ACP] + holo-[ACP] + CO2 [RHEA:55040]
Other members. Genes: accB (DPN68_12320, A0A365NYU1), acpP (DPN68_04515, A0A365P3A0)
